Organism: Lupinus albus
Source: MapMan bin assignment (PLAZA 5.0)

Genes assigned to this bin (5):
Lalb_Chr00c36g0408821, Lalb_Chr00c36g0408951, Lalb_Chr22g0349441, Lalb_Chr24g0392881, Lalb_Chr25g0278851

MapMan bin: Lipid metabolism > fatty acid biosynthesis > plastidial fatty acid synthase (ptFAS) system > ketoacyl-ACP synthase (ptKAS) activities > ketoacyl-ACP synthase III
Identifier: 5.1.4.2.3
Parent bin: Lipid metabolism > fatty acid biosynthesis > plastidial fatty acid synthase (ptFAS) system > ketoacyl-ACP synthase (ptKAS) activities
